Organism: Solanum tuberosum
Source: MapMan bin assignment (PLAZA 5.0)

Genes assigned to this bin (1):
- PGSC0003DMG400014287

MapMan bin: DNA damage response > homologous recombination repair (HR) > Smc5-Smc6 complex > NSE2-SMC5-SMC6 subcomplex > component SMC6
Identifier: 14.3.6.1.2
Parent bin: DNA damage response > homologous recombination repair (HR) > Smc5-Smc6 complex > NSE2-SMC5-SMC6 subcomplex
